AGORA2 Bacillus megaterium WSH 002: Nitrogen metabolism
Organism: Bacillus megaterium WSH 002
4 reactions and 3 genes.

1. nitric oxide dioxygenase (NODOx), EC 1.14.12.17
   NADH + 2 Nitric oxide + 2 O2 => H+ + NAD+ + 2 Nitrate  (cytosol)
   Genes: 1006007.3.4957_87.peg

2. nitrate reductase NADH (NTRARx), EC 1.7.1.1
   H+ + NADH + Nitrate => H2O + NAD+ + Nitrite  (cytosol)
   Genes: 1006007.3.4556_34.peg or 1006007.3.4557_35.peg

3. nitrate reductase NADPH (NTRARy), EC 1.7.1.3
   H+ + NADPH + Nitrate => H2O + NADP+ + Nitrite  (cytosol)
   Genes: 1006007.3.4556_34.peg or 1006007.3.4557_35.peg

4. nitric oxide dioxygenase (NODOy), EC 1.14.12.17
   NADPH + 2 Nitric oxide + 2 O2 => H+ + NADP+ + 2 Nitrate  (cytosol)
   Genes: 1006007.3.4957_87.peg

Genes: 1006007.3.4957_87.peg, 1006007.3.4556_34.peg, 1006007.3.4557_35.peg